Cysteine and methionine metabolism - Verrucosispora sp. NA02020
KEGG pathway ver00270
Organism: Verrucosispora sp. NA02020 (Prokaryotes > Bacteria > Actinomycetota > Micromonospora)
Projected from a reference pathway through KEGG orthologs, so not all of it need apply to this organism.
Class: Metabolism > Amino acid metabolism

Cysteine and methionine are sulfur-containing amino acids. Cysteine is synthesized from serine through different pathways in different organism groups. In bacteria and plants, cysteine is converted from serine (via acetylserine) by transfer of hydrogen sulfide. In animals, methionine-derived homocysteine is used as sulfur source and its condensation product with serine (cystathionine) is converted to cysteine. Cysteine is metabolized to pyruvate in multiple routes. Methionine is an essential amino acid, which animals cannot synthesize. In bacteria and plants, methionine is synthesized from aspartate. S-Adenosylmethionine (SAM), synthesized from methionine and ATP, is a methyl group donor in many important transfer reactions including DNA methylation for regulation of gene expression. SAM may also be used to regenerate methionine in the methionine salvage pathway.

## Methionine degradation (module M00035, complete in this genome)
1) L-Methionine => S-Adenosyl-L-methionine. Orthophosphate + Diphosphate + S-Adenosyl-L-methionine <=> ATP + L-Methionine + H2O (R00177, EC 2.5.1.6). Catalysed by S-adenosylmethionine synthetase: HUT12_11095, HUT12_11100, HUT12_22035, HUT12_22040.
2) S-Adenosyl-L-methionine => S-Adenosyl-L-homocysteine. S-Adenosyl-L-methionine + DNA cytosine <=> S-Adenosyl-L-homocysteine + 5-Methylcytosine in DNA (R04858, EC 2.1.1.37). Catalysed by DNA (cytosine-5)-methyltransferase 1: dcm (HUT12_01295), dcm (HUT12_02000), HUT12_22825.
3) S-Adenosyl-L-homocysteine => L-Homocysteine. S-Adenosyl-L-homocysteine + H2O <=> Adenosine + L-Homocysteine (R00192, EC 3.13.2.1). Catalysed by adenosylhomocysteinase: HUT12_05815.
4) L-Serine + L-Homocysteine => L-Cystathionine. L-Serine + L-Homocysteine <=> L-Cystathionine + H2O (R01290, EC 4.2.1.22). Catalysed by cystathionine beta-synthase: HUT12_04725.

## Methionine biosynthesis, aspartate => homoserine => methionine (module M00017, partly present)
1) L-Aspartate => 4-Phospho-L-aspartate. ATP + L-Aspartate <=> ADP + 4-Phospho-L-aspartate (R00480, EC 2.7.2.4). Catalysed by aspartate kinase: HUT12_30775.
2) 4-Phospho-L-aspartate => L-Aspartate 4-semialdehyde. L-Aspartate 4-semialdehyde + Orthophosphate + NADP+ <=> 4-Phospho-L-aspartate + NADPH + H+ (R02291, EC 1.2.1.11). Catalysed by aspartate-semialdehyde dehydrogenase: HUT12_26310, HUT12_30770.
3) L-Aspartate 4-semialdehyde <=> L-Homoserine. L-Homoserine + NAD+ <=> L-Aspartate 4-semialdehyde + NADH + H+ (R01773, EC 1.1.1.3). Catalysed by homoserine dehydrogenase: HUT12_26870. Alternatively: L-Homoserine + NADP+ <=> L-Aspartate 4-semialdehyde + NADPH + H+ (R01775, EC 1.1.1.3). Catalysed by homoserine dehydrogenase: HUT12_26870.
4) L-Homoserine <=> O-Succinyl-L-homoserine. Reaction R01777. No gene is listed for this step.
5) O-Succinyl-L-homoserine => L-Cystathionine. O-Succinyl-L-homoserine + L-Cysteine <=> L-Cystathionine + Succinate (R03260, EC 2.5.1.48). Catalysed by cystathionine gamma-synthase: HUT12_04780.
6) From the product of step 3: L-Homoserine => O-Phospho-L-homoserine. ATP + L-Homoserine <=> ADP + O-Phospho-L-homoserine (R01771, EC 2.7.1.39). Catalysed by homoserine kinase: HUT12_26830.
7) O-Phospho-L-homoserine => L-Cystathionine. Reaction R13363. No gene is listed for this step.
8) L-Cystathionine => L-Homocysteine. L-Cystathionine + H2O <=> L-Homocysteine + Ammonia + Pyruvate (R01286, EC 4.4.1.13). Catalysed by cysteine-S-conjugate beta-lyase: HUT12_13840.
9) L-Homocysteine => L-Methionine. 5-Methyltetrahydrofolate + L-Homocysteine <=> Tetrahydrofolate + L-Methionine (R00946, EC 2.1.1.13). Catalysed by 5-methyltetrahydrofolate--homocysteine methyltransferase: metH (HUT12_19760). Alternatively: 5-Methyltetrahydropteroyltri-L-glutamate + L-Homocysteine <=> Tetrahydropteroyltri-L-glutamate + L-Methionine (R04405, EC 2.1.1.14). Catalysed by 5-methyltetrahydropteroyltriglutamate--homocysteine methyltransferase: metE (HUT12_21200).

## Further reactions
- 5'-Methylthioadenosine => 5-Methylthio-D-ribose. 5'-Methylthioadenosine + H2O <=> Adenine + 5-Methylthio-D-ribose (R01401, EC 3.2.2.9). Catalysed by adenosylhomocysteine nucleosidase: HUT12_18805.
- 5'-Methylthioadenosine => S-Methyl-5-thio-D-ribose 1-phosphate. 5'-Methylthioadenosine + Orthophosphate <=> Adenine + S-Methyl-5-thio-D-ribose 1-phosphate (R01402, EC 2.4.2.28). Catalysed by 5'-methylthioadenosine phosphorylase: HUT12_21560.
- S-Adenosyl-L-homocysteine => S-Ribosyl-L-homocysteine. S-Adenosyl-L-homocysteine + H2O <=> S-Ribosyl-L-homocysteine + Adenine (R00194, EC 3.2.2.9). Catalysed by adenosylhomocysteine nucleosidase: HUT12_18805.
- L-Cystathionine <=> L-Cysteine. L-Cystathionine + H2O <=> L-Cysteine + Ammonia + 2-Oxobutanoate (R01001, EC 4.4.1.1). Catalysed by cystathionine gamma-lyase: HUT12_07705.
- L-Methionine => Methanethiol. L-Methionine + H2O <=> Methanethiol + Ammonia + 2-Oxobutanoate (R00654, EC 4.4.1.11). Catalysed by methionine-gamma-lyase: HUT12_23905.
- O-Acetyl-L-homoserine => L-Homocysteine. O-Acetyl-L-homoserine + Thiosulfate + Thioredoxin + H+ <=> L-Homocysteine + Sulfite + Thioredoxin disulfide + Acetate (R02026). Catalysed by cystathionine gamma-synthase: HUT12_04780.
- O-Acetyl-L-homoserine => L-Cystathionine. O-Acetyl-L-homoserine + L-Cysteine <=> L-Cystathionine + Acetate (R03217, EC 2.5.1.48). Catalysed by cystathionine gamma-synthase: HUT12_04780.
- O-Succinyl-L-homoserine => 2-Oxobutanoate. O-Succinyl-L-homoserine + H2O <=> 2-Oxobutanoate + Succinate + Ammonia (R00999, EC 2.5.1.48). Catalysed by cystathionine gamma-synthase: HUT12_04780.
- 2-Oxobutanoate <=> (S)-2-Aminobutanoate. (S)-2-Aminobutanoate + 2-Oxoglutarate <=> 2-Oxobutanoate + L-Glutamate (R10991, EC 2.6.1.42). Catalysed by branched-chain amino acid aminotransferase: HUT12_07560.
- (S)-2-Aminobutanoate => gamma-L-Glutamyl-L-2-aminobutyrate. ATP + L-Glutamate + (S)-2-Aminobutanoate <=> ADP + Orthophosphate + gamma-L-Glutamyl-L-2-aminobutyrate (R10993, EC 6.3.2.2). Catalysed by glutamate---cysteine ligase: HUT12_20345.
- O-Succinyl-L-homoserine => L-Homocysteine. O-Succinyl-L-homoserine + Hydrogen sulfide <=> L-Homocysteine + Succinate (R01288, EC 2.5.1.48). Catalysed by cystathionine gamma-synthase: HUT12_04780.
- L-Cysteine <=> Pyruvate. L-Cysteine + H2O <=> Hydrogen sulfide + Pyruvate + Ammonia (R00782, EC 4.4.1.1, 4.4.1.13, 4.4.1.28). Catalysed by cystathionine gamma-lyase: HUT12_07705; cysteine-S-conjugate beta-lyase: HUT12_13840; L-cysteine desulfidase: HUT12_02280.
- Mercaptopyruvate => Pyruvate. Mercaptopyruvate + Thioredoxin <=> Hydrogen sulfide + Pyruvate + Thioredoxin disulfide (R03105, EC 2.8.1.2). Catalysed by thiosulfate/3-mercaptopyruvate sulfurtransferase: HUT12_00140, HUT12_08710, HUT12_22605, HUT12_29715.
- L-Cystine => Thiocysteine. L-Cystine + H2O <=> Pyruvate + Ammonia + Thiocysteine (R02408, EC 4.4.1.1, 4.4.1.13). Catalysed by cystathionine gamma-lyase: HUT12_07705; cysteine-S-conjugate beta-lyase: HUT12_13840.
- L-Serine => Dehydroalanine. L-Serine <=> Dehydroalanine + H2O (R00590, EC 4.3.1.17). Catalysed by L-serine dehydratase: HUT12_03105.
- O-Phospho-L-serine <=> 3-Phosphonooxypyruvate. O-Phospho-L-serine + 2-Oxoglutarate <=> 3-Phosphonooxypyruvate + L-Glutamate (R04173, EC 2.6.1.52). Catalysed by phosphoserine aminotransferase: HUT12_03055.
- 3-Phosphonooxypyruvate <=> 3-Phospho-D-glycerate. 3-Phospho-D-glycerate + NAD+ <=> 3-Phosphonooxypyruvate + NADH + H+ (R01513, EC 1.1.1.95). Catalysed by D-3-phosphoglycerate dehydrogenase / 2-oxoglutarate reductase: HUT12_07540.
- O-Phospho-L-serine => S-Sulfo-L-cysteine. O-Phospho-L-serine + Thiosulfate <=> S-Sulfo-L-cysteine + Orthophosphate (R12092, EC 2.8.5.1). Catalysed by S-sulfo-L-cysteine synthase (3-phospho-L-serine-dependent): HUT12_14625.
- (2R)-3-Sulfolactate <=> 3-Sulfopyruvate. (2R)-3-Sulfolactate + NAD+ <=> 3-Sulfopyruvate + NADH + H+ (R07136, EC 1.1.1.37). Catalysed by malate dehydrogenase: HUT12_27755.

## Modules complete in this genome
- Methionine degradation (M00035)
- Cysteine biosynthesis, homocysteine + serine => cysteine (M00338)
